Pathway: Calcium signaling pathway - Athene noctua (little owl)
KEGG pathway anoc04020
Organism: Athene noctua (little owl) (Eukaryotes > Animals > Birds > Strigiformes)
Genes are placed on KEGG's reference pathway by orthology. The organism may not use every step.
Only part of this genome's gene assignments is listed here.
Class: Environmental Information Processing > Signal transduction

Ca2+ that enters the cell from the outside is a principal source of signal Ca2+. Entry of Ca2+ is driven by the presence of a large electrochemical gradient across the plasma membrane. Cells use this external source of signal Ca2+ by activating various entry channels with widely different properties. The voltage-operated channels (VOCs) are found in excitable cells and generate the rapid Ca2+ fluxes that control fast cellular processes. There are many other Ca2+-entry channels, such as the receptor-operated channels (ROCs), for example the NMDA (N-methyl-D-aspartate) receptors (NMDARs) that respond to glutamate. There also are second-messenger-operated channels (SMOCs) and store-operated channels (SOCs). The other principal source of Ca2+ for signalling is the internal stores that are located primarily in the endoplasmic/sarcoplasmic reticulum (ER/SR), in which inositol-1,4,5-trisphosphate receptors (IP3Rs) or ryanodine receptors (RYRs) regulate the release of Ca2+. The principal activator of these channels is Ca2+ itself and this process of Ca2+-induced Ca2+ release is central to the mechanism of Ca2+ signalling. Various second messengers or modulators also control the release of Ca2+. IP3, which is generated by pathways using different isoforms of phospholipase C (PLCbeta, delta, epsilon, gamma and zeta), regulates the IP3Rs. Cyclic ADP-ribose (cADPR) releases Ca2+ via RYRs. Nicotinic acid adenine dinucleotide phosphate (NAADP) may activate a distinct Ca2+ release mechanism on separate acidic Ca2+ stores. Ca2+ release via the NAADP-sensitive mechanism may also feedback onto either RYRs or IP3Rs. cADPR and NAADP are generated by CD38. This enzyme might be sensitive to the cellular metabolism, as ATP and NADH inhibit it. The influx of Ca2+ from the environment or release from internal stores causes a very rapid and dramatic increase in cytoplasmic calcium concentration, which has been widely exploited for signal transduction. Some proteins, such as troponin C (TnC) involved in muscle contraction, directly bind to and sense Ca2+. However, in other cases Ca2+ is sensed through intermediate calcium sensors such as calmodulin (CALM).

Interactions and regulation (reference wiring, genes placed by orthology):
  Key: -> activation, -| inhibition, => induced expression, =| repressed expression, --- binding, -+- dissociation, ..> indirect effect, -/- lost interaction, ... state change.
  SLC8A3/SLC8A1/SLC8A2 is linked to Sodium cation and Calcium cation (relation type not given)
  Calcium cation is linked to PLCD1/PLCD4/PLCD3 and MCU (relation type not given)
  PLCD1/PLCD4/PLCD3 is linked to ITPR1/ITPR2 via D-myo-Inositol 1,4,5-trisphosphate
  PLCD1/PLCD4/PLCD3 is linked to PRKCA/PRKCB via Diacylglycerol
  ITPR1/ITPR2 is linked to Calcium cation (relation type not given)
  PRKCA/PRKCB is linked to Calcium cation (relation type not given)
  CHRM3 group (CHRM3, CHRM5, ADRB1, DRD1, HRH2, HTR5A, HTR6, HTR7, ADORA2A, ADORA2B, 141959711 [HRH2], 141962547 [HTR5], 141959547 [HTR7]) -> GNAS/GNAL
  GNAS/GNAL -> ADCY1 group (ADCY1, ADCY2, ADCY3, ADCY7, ADCY8, ADCY9)
  ADCY1 group is linked to PRKACB/141972081 [PKA] via 3',5'-Cyclic AMP
  PRKACB/141972081 [PKA] -| PLN (phosphorylation)
  PLN -| ATP2A2/ATP2A3/141972909 [ATP2A]
  ATP2A2/ATP2A3/141972909 [ATP2A] is linked to Calcium cation (relation type not given)
  ATP2B1/ATP2B2/ATP2B4 is linked to Calcium cation (relation type not given)
  STIM1/STIM2 -> ORAI2
  ORAI2 is linked to Calcium cation (relation type not given)
  SLN -| ATP2A2/ATP2A3/141972909 [ATP2A]
  The complex of VDAC1/VDAC2/VDAC3 + SLC25A4/SLC25A6/SLC25A5 is linked to Calcium cation (relation type not given)
  TNNC2 is linked to Calcium cation (relation type not given)
  CACNA1C/CACNA1D/CACNA1S is linked to Calcium cation (relation type not given)
  CACNA1C/CACNA1D/CACNA1S -> RYR2/RYR3/141955663 [RYR1]
  RYR2/RYR3/141955663 [RYR1] is linked to Calcium cation (relation type not given)
  CACNA1A/CACNA1B/CACNA1E is linked to Calcium cation (relation type not given)
  CACNA1G/CACNA1H is linked to Calcium cation (relation type not given)
  GRIN1 group (GRIN1, GRIN2A, GRIN2C, GRIN3B, P2RX3, P2RX4, P2RX5, P2RX6, 141965571 [CHRNA7]) is linked to Calcium cation (relation type not given)
  PHKG1 group (PHKG1, PHKA2, PHKB, PHKA1) --- CALM2 group (CALM2, CALM1, CALML4, 141958749 [CALM])
  CALM2 group -> MYLK/MYLK3; PDE1C/PDE1A/PDE1B; ADCY1/ADCY3/ADCY8
  CALM2 group is linked to Calcium cation (relation type not given)
  CALM2 group --- NOS1/NOS2/NOS3
  PPP3CA group (PPP3CA, PPP3CB, PPP3CC, PPP3R1) --- CALM2 group
  PPP3CA group -> NFATC1/NFATC2/NFATC3 (dephosphorylation)
  CAMK1D group (CAMK1D, CAMK1, CAMK1G, CAMK2D, CAMK2G, CAMK2A, CAMK2B, CAMK4, 141970971 [CAMK4]) --- CALM2 group
  EGF group (EGF, PDGFA, PDGFC, PDGFD, FGF1, FGF6, FGF5, FGF20, FGF8, FGF16, FGF9, FGF18, FGF7, FGF3, FGF4, FGF17, FGF10, FGF23, VEGFA, VEGFC, VEGFD, NGF, HGF) -> EGFR group (EGFR, ERBB2, ERBB3, ERBB4, PDGFRA, PDGFRB, FGFR1, FGFR2, FGFR3, FGFR4, FLT1, FLT4, KDR, NTRK1, NTRK2, NTRK3, MET, MST1R, RET, 141964428 [FLT1])
  EGFR group -> PLCG1/PLCG2/141957235 [PLCG1]
  PLCG1/PLCG2/141957235 [PLCG1] is linked to ITPR1/ITPR2 via D-myo-Inositol 1,4,5-trisphosphate
  PLCG1/PLCG2/141957235 [PLCG1] is linked to PRKCA/PRKCB via Diacylglycerol
  F2R group (F2R, BDKRB2, CHRM2, CHRM3, ADRA1A, ADRA1B, ADRA1D, HRH1, HTR2B, HTR2C, HTR2A, AGTR1, GRPR, CCKAR, CXCR4, EDNRA, NTSR1, TACR1, AVPR1A, AVPR1B, OXTR, LHCGR, PTGER3, PTGFR, TBXA2R, PTAFR, TRHR, CYSLTR1, CYSLTR2, GRM5, 141967073 [TRHR]) -> GNA11/141973918 [GNAQ]
  GNA11/141973918 [GNAQ] -> PLCB1/PLCB4/PLCB2
  PLCB1/PLCB4/PLCB2 is linked to ITPR1/ITPR2 via D-myo-Inositol 1,4,5-trisphosphate
  PLCB1/PLCB4/PLCB2 is linked to PRKCA/PRKCB via Diacylglycerol
  PLCE1 is linked to ITPR1/ITPR2 via D-myo-Inositol 1,4,5-trisphosphate
  PLCE1 is linked to PRKCA/PRKCB via Diacylglycerol
  PLCE1 is linked to 3',5'-Cyclic AMP (relation type not given)
  PLCZ1 is linked to ITPR1/ITPR2 via D-myo-Inositol 1,4,5-trisphosphate
  PLCZ1 is linked to PRKCA/PRKCB via Diacylglycerol
  PTK2B is linked to Calcium cation (relation type not given)
  SPHK1 is linked to Sphingosine 1-phosphate (relation type not given)
  1-Phosphatidyl-1D-myo-inositol 3,5-bisphosphate is linked to TPCN1/TPCN2 and MCOLN1/MCOLN2 (relation type not given)
  MCOLN1/MCOLN2 is linked to Calcium cation (relation type not given)
  TPCN1/TPCN2 is linked to Calcium cation (relation type not given)
  ITPKB/ITPKA is linked to Calcium cation (relation type not given)

Genes:
  ASPH (141957432): aspartate beta-hydroxylase [K00476; EC 1.14.11.16]
  PHKG1 (141968277): phosphorylase kinase gamma subunit [K00871; EC 2.7.11.19]
  MYLK (141962317): myosin-light-chain kinase [K00907; EC 2.7.11.18]
  MYLK3 (141963963): myosin-light-chain kinase [K00907; EC 2.7.11.18]
  ITPKB (141956529): 1D-myo-inositol-triphosphate 3-kinase [K00911; EC 2.7.1.127]
  ITPKA (141962042): 1D-myo-inositol-triphosphate 3-kinase [K00911; EC 2.7.1.127]
  141957235: phosphatidylinositol phospholipase C, gamma-1 [K01116; EC 3.1.4.11]
  PLCG1 (141967111): phosphatidylinositol phospholipase C, gamma-1 [K01116; EC 3.1.4.11]
  CALM2 (141956431): calmodulin [K02183]
  141958749: calmodulin [K02183]
  CALM1 (141961576): calmodulin [K02183]
  CALML4 (141965471): calmodulin [K02183]
  NGF (141969598): nerve growth factor, beta [K02582]
  PRKCA (141967990): classical protein kinase C alpha type [K02677; EC 2.7.11.13]
  NTRK1 (141971541): neurotrophic tyrosine kinase receptor type 1 [K03176; EC 2.7.10.1]
  F2R (141973412): coagulation factor II (thrombin) receptor [K03914]
  BDKRB2 (141961908): bradykinin receptor B2 [K03916]
  CHRM2 (141958952): muscarinic acetylcholine receptor M2 [K04130]
  CHRM3 (141969550): muscarinic acetylcholine receptor M3 [K04131]
  CHRM5 (141961855): muscarinic acetylcholine receptor M5 [K04133]
  ADRA1A (141971295): adrenergic receptor alpha-1A [K04135]
  ADRA1B (141965038): adrenergic receptor alpha-1B [K04136]
  ADRA1D (141959553): adrenergic receptor alpha-1D [K04137]
  ADRB1 (141961147): adrenergic receptor beta-1 [K04141]
  DRD1 (141964887): dopamine receptor D1 [K04144]
  HRH1 (141964094): histamine receptor H1 [K04149]
  141959711: histamine receptor H2 [K04150]
  HRH2 (141965009): histamine receptor H2 [K04150]
  HTR2B (141963217): 5-hydroxytryptamine receptor 2 [K04157]
  HTR2C (141964476): 5-hydroxytryptamine receptor 2 [K04157]
  HTR2A (141973243): 5-hydroxytryptamine receptor 2 [K04157]
  HTR5A (141957011): 5-hydroxytryptamine receptor 5 [K04161]
  141962547: 5-hydroxytryptamine receptor 5 [K04161]
  HTR6 (141969131): 5-hydroxytryptamine receptor 6 [K04162]
  141959547: 5-hydroxytryptamine receptor 7 [K04163]
  HTR7 (141961461): 5-hydroxytryptamine receptor 7 [K04163]
  AGTR1 (141963225): angiotensin II receptor type 1 [K04166]
  GRPR (141972054): gastrin-releasing peptide receptor [K04169]
  CXCR4 (141962488): C-X-C chemokine receptor type 4 [K04189]
  CCKAR (141959605): cholecystokinin A receptor [K04194]
  EDNRA (141960135): endothelin receptor type A [K04197]
  NTSR1 (141966876): neurotensin receptor 1 [K04211]
  TACR1 (141971312): tachykinin receptor 1 [K04222]
  AVPR1A (141958672): arginine vasopressin receptor 1A [K04226]
  AVPR1B (141969622): arginine vasopressin receptor 1B [K04227]
  OXTR (141964130): oxytocin receptor [K04229]
  LHCGR (141970151): lutropin-choriogonadotropic hormone receptor [K04248]
  PTGER3 (141960884): prostaglandin E receptor 3 [K04260]
  PTGFR (141961326): prostaglandin F receptor [K04262]
  TBXA2R (141970986): thromboxane A2 receptor [K04264]
  ADORA2A (141967472): adenosine receptor A2a [K04266]
  ADORA2B (141968471): adenosine receptor A2b [K04267]
  PTAFR (141969908): platelet-activating factor receptor [K04279]
  TRHR (141956793): thyrotropin-releasing hormone receptor [K04282]
  141967073: thyrotropin-releasing hormone receptor [K04282]
  CYSLTR1 (141964643): cysteinyl leukotriene receptor 1 [K04322]
  CYSLTR2 (141973264): cysteinyl leukotriene receptor 2 [K04323]
  CACNA1A (141972248): voltage-dependent calcium channel P/Q type alpha-1A [K04344]
  PRKACB (141960651): protein kinase A [K04345; EC 2.7.11.11]
  141972081: protein kinase A [K04345; EC 2.7.11.11]
  PPP3CA (141960298): serine/threonine-protein phosphatase 2B catalytic subunit [K04348; EC 3.1.3.16]
  PPP3CB (141960933): serine/threonine-protein phosphatase 2B catalytic subunit [K04348; EC 3.1.3.16]
  PPP3CC (141971246): serine/threonine-protein phosphatase 2B catalytic subunit [K04348; EC 3.1.3.16]
  EGF (141960271): epidermal growth factor [K04357]
  FGF6 (141958441): fibroblast growth factor [K04358]
  FGF5 (141959714): fibroblast growth factor [K04358]
  FGF20 (141959819): fibroblast growth factor [K04358]
  FGF8 (141961490): fibroblast growth factor [K04358]
  FGF16 (141964623): fibroblast growth factor [K04358]
  FGF9 (141964781): fibroblast growth factor [K04358]
  FGF18 (141965003): fibroblast growth factor [K04358]
  FGF7 (141965522): fibroblast growth factor [K04358]
  FGF3 (141966015): fibroblast growth factor [K04358]
  FGF4 (141966104): fibroblast growth factor [K04358]
  FGF17 (141971311): fibroblast growth factor [K04358]
  FGF10 (141973329): fibroblast growth factor [K04358]
  PDGFA (141966323): platelet-derived growth factor subunit A [K04359]
  NTRK2 (141973984): neurotrophic tyrosine kinase receptor type 2 [K04360; EC 2.7.10.1]
  EGFR (141958179): epidermal growth factor receptor [K04361; EC 2.7.10.1]
  FGFR1 (141971307): fibroblast growth factor receptor 1 [K04362; EC 2.7.10.1]
  PDGFRA (141960098): platelet-derived growth factor receptor alpha [K04363; EC 2.7.10.1]
  NFATC1 (141957770): nuclear factor of activated T-cells, cytoplasmic 1 [K04446]
  CAMK2D (141960201): calcium/calmodulin-dependent protein kinase (CaM kinase) II [K04515; EC 2.7.11.17]
  CAMK2G (141960923): calcium/calmodulin-dependent protein kinase (CaM kinase) II [K04515; EC 2.7.11.17]
  CAMK2A (141965062): calcium/calmodulin-dependent protein kinase (CaM kinase) II [K04515; EC 2.7.11.17]
  CAMK2B (141971383): calcium/calmodulin-dependent protein kinase (CaM kinase) II [K04515; EC 2.7.11.17]
  GRM5 (141965661): metabotropic glutamate receptor 5 [K04604]
  GNAS (141967144): guanine nucleotide-binding protein G(s) subunit alpha [K04632]
  GNAL (141957547): guanine nucleotide-binding protein G(olf) subunit alpha [K04633]
  141973918: guanine nucleotide-binding protein G(q) subunit alpha [K04634]
  GNA11 (141971113): guanine nucleotide-binding protein subunit alpha-11 [K04635]
  SPHK1 (141967767): sphingosine kinase [K04718; EC 2.7.1.91]
  141965571: nicotinic acetylcholine receptor alpha-7 [K04809]
  CACNA1B (141968828): voltage-dependent calcium channel N type alpha-1B [K04849]
  CACNA1C (141958986): voltage-dependent calcium channel L type alpha-1C [K04850]
  CACNA1D (141964359): voltage-dependent calcium channel L type alpha-1D [K04851]
  CACNA1E (141960816): voltage-dependent calcium channel R type alpha-1E [K04852]
  CACNA1G (141967873): voltage-dependent calcium channel T type alpha-1G [K04854]
  CACNA1H (141966729): voltage-dependent calcium channel T type alpha-1H [K04855]
  CACNA1S (141969684): voltage-dependent calcium channel L type alpha-1S [K04857]
  ITPR1 (141964209): inositol 1,4,5-triphosphate receptor type 1 [K04958]
  ITPR2 (141959035): inositol 1,4,5-triphosphate receptor type 2 [K04959]
  141955663: ryanodine receptor 1 [K04961]
  RYR2 (141956337): ryanodine receptor 2 [K04962]
  RYR3 (141962122): ryanodine receptor 3 [K04963]
  MCOLN1 (141972174): mucolipin 1 [K04992]
  MCOLN2 (141961336): mucolipin 2 [K04993]
  ERBB2 (141970158): receptor tyrosine-protein kinase erbB-2 [K05083; EC 2.7.10.1]
  ERBB3 (141971892): receptor tyrosine-protein kinase erbB-3 [K05084; EC 2.7.10.1]
  ERBB4 (141962342): receptor tyrosine-protein kinase erbB-4 [K05085; EC 2.7.10.1]
  PDGFRB (141964840): platelet-derived growth factor receptor beta [K05089; EC 2.7.10.1]
  FGFR2 (141961183): fibroblast growth factor receptor 2 [K05093; EC 2.7.10.1]
  FGFR3 (141959950): fibroblast growth factor receptor 3 [K05094; EC 2.7.10.1]
  FGFR4 (141965257): fibroblast growth factor receptor 4 [K05095; EC 2.7.10.1]
  FLT1 (141964421): FMS-like tyrosine kinase 1 [K05096; EC 2.7.10.1]
  141964428: FMS-like tyrosine kinase 1 [K05096; EC 2.7.10.1]
  FLT4 (141964989): FMS-like tyrosine kinase 4 [K05097; EC 2.7.10.1]
  KDR (141960100): kinase insert domain protein receptor [K05098; EC 2.7.10.1]
  MET (141959312): proto-oncogene tyrosine-protein kinase Met [K05099; EC 2.7.10.1]
  MST1R (141964142): macrophage-stimulating 1 receptor [K05100; EC 2.7.10.1]
  NTRK3 (141965501): neurotrophic tyrosine kinase, receptor type 3 [K05101; EC 2.7.10.1]
  RET (141960888): proto-oncogene tyrosine-protein kinase Ret [K05126; EC 2.7.10.1]
  GRIN1 (141968823): glutamate receptor ionotropic, NMDA 1 [K05208]
  GRIN2A (141966298): glutamate receptor ionotropic, NMDA 2A [K05209]
  GRIN2C (141967912): glutamate receptor ionotropic, NMDA 2C [K05211]
  GRIN3B (141970870): glutamate receptor ionotropic, NMDA 3B [K05214]
  P2RX3 (141965982): P2X purinoceptor 3 [K05217]
  P2RX4 (141967289): P2X purinoceptor 4 [K05218]
  P2RX5 (141968348): P2X purinoceptor 5 [K05219]
  P2RX6 (141967511): P2X purinoceptor 6 [K05221]
  VEGFA (141956396): vascular endothelial growth factor A [K05448]
  VEGFC (141959801): vascular endothelial growth factor C/D [K05449]
  VEGFD (141972094): vascular endothelial growth factor C/D [K05449]
  PDGFC (141959778): platelet derived growth factor C/D [K05450]
  PDGFD (141965185): platelet derived growth factor C/D [K05450]
  HGF (141958794): hepatocyte growth factor [K05460]
  SLC8A3 (141962086): solute carrier family 8 (sodium/calcium exchanger) [K05849]
  SLC8A1 (141971389): solute carrier family 8 (sodium/calcium exchanger) [K05849]
  SLC8A2 (141972742): solute carrier family 8 (sodium/calcium exchanger) [K05849]
  ATP2B1 (141959195): P-type Ca2+ transporter type 2B [K05850; EC 7.2.2.10]
  ATP2B2 (141964363): P-type Ca2+ transporter type 2B [K05850; EC 7.2.2.10]
  ATP2B4 (141969673): P-type Ca2+ transporter type 2B [K05850; EC 7.2.2.10]
  PLN (141956135): phospholamban [K05852]
  ATP2A2 (141967257): P-type Ca2+ transporter type 2A [K05853; EC 7.2.2.10]
  ATP2A3 (141968143): P-type Ca2+ transporter type 2A [K05853; EC 7.2.2.10]
  141972909: P-type Ca2+ transporter type 2A [K05853; EC 7.2.2.10]
  PLCD1 (141957803): phosphatidylinositol phospholipase C, delta [K05857; EC 3.1.4.11]
  PLCD4 (141962857): phosphatidylinositol phospholipase C, delta [K05857; EC 3.1.4.11]
  PLCD3 (141970142): phosphatidylinositol phospholipase C, delta [K05857; EC 3.1.4.11]
  PLCB1 (141963196): phosphatidylinositol phospholipase C, beta [K05858; EC 3.1.4.11]
  PLCB4 (141963387): phosphatidylinositol phospholipase C, beta [K05858; EC 3.1.4.11]
  PLCB2 (141965809): phosphatidylinositol phospholipase C, beta [K05858; EC 3.1.4.11]
  PLCG2 (141963593): phosphatidylinositol phospholipase C, gamma-2 [K05859; EC 3.1.4.11]
  PLCE1 (141960999): phosphatidylinositol phospholipase C, epsilon [K05860; EC 3.1.4.11]
  PLCZ1 (141958502): phosphatidylinositol phospholipase C, zeta [K05861; EC 3.1.4.11]
  VDAC1 (141964899): voltage-dependent anion channel protein 1 [K05862]
  SLC25A4 (141960399): solute carrier family 25 (mitochondrial adenine nucleotide translocator), member 4/5/6/31 [K05863]
  SLC25A6 (141961207): solute carrier family 25 (mitochondrial adenine nucleotide translocator), member 4/5/6/31 [K05863]
  SLC25A5 (141964441): solute carrier family 25 (mitochondrial adenine nucleotide translocator), member 4/5/6/31 [K05863]
  141970971: calcium/calmodulin-dependent protein kinase IV [K05869; EC 2.7.11.17]
  CAMK4 (141973284): calcium/calmodulin-dependent protein kinase IV [K05869; EC 2.7.11.17]
  PTK2B (141955848): focal adhesion kinase 2 [K05871; EC 2.7.10.2]
  PPP3R1 (141967193): serine/threonine-protein phosphatase 2B regulatory subunit [K06268]
  PHKA2 (141960650): phosphorylase kinase alpha/beta subunit [K07190]
  PHKB (141963589): phosphorylase kinase alpha/beta subunit [K07190]
  PHKA1 (141964786): phosphorylase kinase alpha/beta subunit [K07190]
  ADCY1 (141957787): adenylate cyclase 1 [K08041; EC 4.6.1.1]
  ADCY2 (141957642): adenylate cyclase 2 [K08042; EC 4.6.1.1]
  ADCY3 (141955859): adenylate cyclase 3 [K08043; EC 4.6.1.1]
  ADCY7 (141963802): adenylate cyclase 7 [K08047; EC 4.6.1.1]
  ADCY8 (141957261): adenylate cyclase 8 [K08048; EC 4.6.1.1]
  ADCY9 (141966641): adenylate cyclase 9 [K08049; EC 4.6.1.1]
  CAMK1D (141959427): calcium/calmodulin-dependent protein kinase I [K08794; EC 2.7.11.17]
  CAMK1 (141964099): calcium/calmodulin-dependent protein kinase I [K08794; EC 2.7.11.17]
  CAMK1G (141969623): calcium/calmodulin-dependent protein kinase I [K08794; EC 2.7.11.17]
  TNNC2 (141966933): troponin C, skeletal muscle [K12042]
  NOS1 (141967217): nitric-oxide synthase, brain [K13240; EC 1.14.13.39]
  NOS2 (141968410): nitric-oxide synthase, inducible [K13241; EC 1.14.13.39]
  NOS3 (141958162): nitric-oxide synthase, endothelial [K13242; EC 1.14.13.39]
  PDE1C (141958216): calcium/calmodulin-dependent 3',5'-cyclic nucleotide phosphodiesterase [K13755; EC 3.1.4.17]
  PDE1A (141962664): calcium/calmodulin-dependent 3',5'-cyclic nucleotide phosphodiesterase [K13755; EC 3.1.4.17]
  PDE1B (141971845): calcium/calmodulin-dependent 3',5'-cyclic nucleotide phosphodiesterase [K13755; EC 3.1.4.17]
  TPCN2 (141966131): two pore calcium channel protein 2 [K14077]
  VDAC2 (141960912): voltage-dependent anion channel protein 2 [K15040]
  VDAC3 (141971407): voltage-dependent anion channel protein 3 [K15041]
  ORAI2 (141968431): calcium release-activated calcium channel protein 2 [K16057]
  STIM1 (141966798): stromal interaction molecule 1 [K16059]
  TPCN1 (141967204): two pore calcium channel protein 1 [K16896]
  NFATC2 (141967153): nuclear factor of activated T-cells, cytoplasmic 2 [K17332]
  NFATC3 (141963974): nuclear factor of activated T-cells, cytoplasmic 3 [K17333]
  STIM2 (141960046): stromal interaction molecule 2 [K18196]
  FGF1 (141965278): fibroblast growth factor 1 [K18496]
  PRKCB (141966339): classical protein kinase C beta type [K19662; EC 2.7.11.13]
  MCU (141968952): calcium uniporter protein, mitochondrial [K20858]
  FGF23 (141958440): fibroblast growth factor 23 [K22428]
  SLN (141973541): sarcolipin [K22642]
  TRDN (141956145): triadin [K23449]
